A KEGG organism pathway
Organism: Shewanella mesophila (Prokaryotes > Bacteria > other Gammaproteobacteria > Shewanella)
Projected from a reference pathway through KEGG orthologs, so not all of it need apply to this organism.
Only part of this genome's gene assignments is listed here.

## Reaction sequence 1
1. 5-Phospho-alpha-D-ribose 1-diphosphate + L-Glutamine => 5-Phosphoribosylamine. 5-Phosphoribosylamine + Diphosphate + L-Glutamate <=> L-Glutamine + 5-Phospho-alpha-D-ribose 1-diphosphate + H2O (R01072, EC 2.4.2.14). Catalysed by amidophosphoribosyltransferase: purF (K0I73_10860).
2. 5-Phosphoribosylamine => 5'-Phosphoribosylglycinamide. ATP + 5-Phosphoribosylamine + Glycine <=> ADP + Orthophosphate + 5'-Phosphoribosylglycinamide (R04144, EC 6.3.4.13). Catalysed by phosphoribosylamine---glycine ligase: purD (K0I73_02270).
3. 5'-Phosphoribosylglycinamide => 5'-Phosphoribosyl-N-formylglycinamide. 10-Formyltetrahydrofolate + 5'-Phosphoribosylglycinamide <=> Tetrahydrofolate + 5'-Phosphoribosyl-N-formylglycinamide (R04325, EC 2.1.2.2). Catalysed by phosphoribosylglycinamide formyltransferase 1: purN (K0I73_11630). Alternatively: Formate + ATP + 5'-Phosphoribosylglycinamide <=> ADP + Orthophosphate + 5'-Phosphoribosyl-N-formylglycinamide (R06974, EC 6.3.1.21). Catalysed by phosphoribosylglycinamide formyltransferase 2: purT (K0I73_14695).
4. 5'-Phosphoribosyl-N-formylglycinamide => 2-(Formamido)-N1-(5'-phosphoribosyl)acetamidine. ATP + 5'-Phosphoribosyl-N-formylglycinamide + L-Glutamine + H2O <=> ADP + Orthophosphate + 2-(Formamido)-N1-(5'-phosphoribosyl)acetamidine + L-Glutamate (R04463, EC 6.3.5.3). Catalysed by phosphoribosylformylglycinamidine synthase: purL (K0I73_12775).
5. 2-(Formamido)-N1-(5'-phosphoribosyl)acetamidine => Aminoimidazole ribotide. ATP + 2-(Formamido)-N1-(5'-phosphoribosyl)acetamidine <=> ADP + Orthophosphate + Aminoimidazole ribotide (R04208, EC 6.3.3.1). Catalysed by phosphoribosylformylglycinamidine cyclo-ligase: purM (K0I73_11625).
6. Aminoimidazole ribotide => 5-Carboxyamino-1-(5-phospho-D-ribosyl)imidazole. ATP + Aminoimidazole ribotide + HCO3- <=> ADP + Orthophosphate + 5-Carboxyamino-1-(5-phospho-D-ribosyl)imidazole (R07404, EC 6.3.4.18). Catalysed by 5-(carboxyamino)imidazole ribonucleotide synthase: K0I73_12955.
7. 5-Carboxyamino-1-(5-phospho-D-ribosyl)imidazole <=> 1-(5-Phospho-D-ribosyl)-5-amino-4-imidazolecarboxylate (R07405, EC 5.4.99.18). Catalysed by 5-(carboxyamino)imidazole ribonucleotide mutase: purE (K0I73_12960), purE (K0I73_13035).
8. 1-(5-Phospho-D-ribosyl)-5-amino-4-imidazolecarboxylate <=> 1-(5'-Phosphoribosyl)-5-amino-4-(N-succinocarboxamide)-imidazole. ATP + 1-(5-Phospho-D-ribosyl)-5-amino-4-imidazolecarboxylate + L-Aspartate <=> ADP + Orthophosphate + 1-(5'-Phosphoribosyl)-5-amino-4-(N-succinocarboxamide)-imidazole (R04591, EC 6.3.2.6). Catalysed by phosphoribosylaminoimidazole-succinocarboxamide synthase: K0I73_10545.
9. 1-(5'-Phosphoribosyl)-5-amino-4-(N-succinocarboxamide)-imidazole <=> 1-(5'-Phosphoribosyl)-5-amino-4-imidazolecarboxamide. 1-(5'-Phosphoribosyl)-5-amino-4-(N-succinocarboxamide)-imidazole <=> Fumarate + 1-(5'-Phosphoribosyl)-5-amino-4-imidazolecarboxamide (R04559, EC 4.3.2.2). Catalysed by adenylosuccinate lyase: purB (K0I73_11400).
10. 1-(5'-Phosphoribosyl)-5-amino-4-imidazolecarboxamide => 1-(5'-Phosphoribosyl)-5-formamido-4-imidazolecarboxamide. 10-Formyltetrahydrofolate + 1-(5'-Phosphoribosyl)-5-amino-4-imidazolecarboxamide <=> Tetrahydrofolate + 1-(5'-Phosphoribosyl)-5-formamido-4-imidazolecarboxamide (R04560, EC 2.1.2.3). Catalysed by phosphoribosylaminoimidazolecarboxamide formyltransferase / IMP cyclohydrolase: purH (K0I73_02275).
11. 1-(5'-Phosphoribosyl)-5-formamido-4-imidazolecarboxamide <=> IMP. IMP + H2O <=> 1-(5'-Phosphoribosyl)-5-formamido-4-imidazolecarboxamide (R01127, EC 3.5.4.10). Catalysed by phosphoribosylaminoimidazolecarboxamide formyltransferase / IMP cyclohydrolase: purH.

## Reaction sequence 2
1. IMP => Xanthosine 5'-phosphate. IMP + NAD+ + H2O <=> Xanthosine 5'-phosphate + NADH + H+ (R01130, EC 1.1.1.205). Catalysed by IMP dehydrogenase: guaB (K0I73_12795).
2. Xanthosine 5'-phosphate => GMP. ATP + Xanthosine 5'-phosphate + Ammonia <=> AMP + Diphosphate + GMP (R01230, EC 6.3.5.2). Catalysed by GMP synthase (glutamine-hydrolysing): guaA (K0I73_12790). Alternatively: ATP + Xanthosine 5'-phosphate + L-Glutamine + H2O <=> AMP + Diphosphate + GMP + L-Glutamate (R01231, EC 6.3.5.2). Catalysed by GMP synthase (glutamine-hydrolysing): guaA.
3. GMP <=> GDP. ATP + GMP <=> ADP + GDP (R00332, EC 2.7.4.8). Catalysed by guanylate kinase: gmk (K0I73_17160).
4. GDP <=> GTP. ATP + GDP <=> ADP + GTP (R00330, EC 2.7.4.6). Catalysed by nucleoside-diphosphate kinase: ndk (K0I73_10900).

## Reaction sequence 3
1. IMP => N6-(1,2-Dicarboxyethyl)-AMP. GTP + IMP + L-Aspartate <=> GDP + Orthophosphate + N6-(1,2-Dicarboxyethyl)-AMP (R01135, EC 6.3.4.4). Catalysed by adenylosuccinate synthase: K0I73_02870.
2. N6-(1,2-Dicarboxyethyl)-AMP => AMP. N6-(1,2-Dicarboxyethyl)-AMP <=> Fumarate + AMP (R01083, EC 4.3.2.2). Catalysed by adenylosuccinate lyase: purB.
3. AMP <=> ADP. ATP + AMP <=> 2 ADP (R00127, EC 2.7.4.3). Catalysed by adenylate kinase: adk (K0I73_10635).
4. ADP <=> ATP. ATP + NDP <=> ADP + Nucleoside triphosphate (R00331, EC 2.7.4.6). Catalysed by nucleoside-diphosphate kinase: ndk.

## Reaction sequence 4
1. ADP => dADP. dADP + Thioredoxin disulfide + H2O <=> Thioredoxin + ADP (R02017, EC 1.17.4.1). Catalysed by ribonucleoside-diphosphate reductase alpha chain: nrdA (K0I73_09175); ribonucleoside-diphosphate reductase beta chain: nrdB (K0I73_09170).
2. dADP <=> dATP. ATP + dADP <=> ADP + dATP (R01137, EC 2.7.4.6). Catalysed by nucleoside-diphosphate kinase: ndk.
3. New starting compound: GDP => dGDP. dGDP + Thioredoxin disulfide + H2O <=> GDP + Thioredoxin (R02019, EC 1.17.4.1). Catalysed by ribonucleoside-diphosphate reductase alpha chain: nrdA; ribonucleoside-diphosphate reductase beta chain: nrdB.
4. dGDP <=> dGTP. ATP + dGDP <=> ADP + dGTP (R01857, EC 2.7.4.6). Catalysed by nucleoside-diphosphate kinase: ndk.
5. New starting compound: CDP => dCDP. dCDP + Thioredoxin disulfide + H2O <=> Thioredoxin + CDP (R02024, EC 1.17.4.1). Catalysed by ribonucleoside-diphosphate reductase alpha chain: nrdA; ribonucleoside-diphosphate reductase beta chain: nrdB.
6. dCDP => dCTP. ATP + dCDP <=> ADP + dCTP (R02326, EC 2.7.4.6). Catalysed by nucleoside-diphosphate kinase: ndk.
7. New starting compound: UDP => dUDP. dUDP + Thioredoxin disulfide + H2O <=> Thioredoxin + UDP (R02018, EC 1.17.4.1). Catalysed by ribonucleoside-diphosphate reductase alpha chain: nrdA; ribonucleoside-diphosphate reductase beta chain: nrdB.
8. dUDP => dUTP. ATP + dUDP <=> ADP + dUTP (R02331, EC 2.7.4.6). Catalysed by nucleoside-diphosphate kinase: ndk.

## Reaction sequence 5 (genes listed for only part of it)
1. AMP => IMP. Reaction R00181.
2. IMP => Inosine. IMP + H2O <=> Inosine + Orthophosphate (R01126, EC 3.1.3.5, 3.1.3.-). Catalysed by 5'-nucleotidase: K0I73_12860; 5'-nucleotidase: K0I73_11635; 5'/3'-nucleotidase: surE (K0I73_13165); 5'-nucleotidase / UDP-sugar diphosphatase: ushA (K0I73_10195), ushA (K0I73_16160); GMP/IMP 5'-nucleotidase: yrfG (K0I73_00540).
3. From the substrate of step 1: AMP => Adenosine. AMP + H2O <=> Adenosine + Orthophosphate (R00183, EC 3.1.3.5). Catalysed by 5'-nucleotidase: K0I73_12860; 5'-nucleotidase: K0I73_11635; 5'/3'-nucleotidase: surE; 5'-nucleotidase / UDP-sugar diphosphatase: ushA.
4. Adenosine => Inosine. Adenosine + H2O <=> Inosine + Ammonia (R01560, EC 3.5.4.4). Catalysed by adenosine deaminase: add (K0I73_18430); purine-nucleoside/S-methyl-5'-thioadenosine phosphorylase / adenosine deaminase: pgeF (K0I73_04660).
5. Inosine <=> Hypoxanthine. Inosine + Orthophosphate <=> Hypoxanthine + alpha-D-Ribose 1-phosphate (R01863, EC 2.4.2.1). Catalysed by purine-nucleoside phosphorylase: deoD (K0I73_05385); purine-nucleoside/S-methyl-5'-thioadenosine phosphorylase / adenosine deaminase: pgeF; purine/pyrimidine-nucleoside phosphorylase: K0I73_17475.
6. Hypoxanthine => Xanthine. Reaction R01768 or R01769.
7. Xanthine => Urate. Reaction R02103 or R02107.

## Reaction sequence 6 (genes listed for only part of it)
1. GMP => Guanosine. GMP + H2O <=> Guanosine + Orthophosphate (R01227, EC 3.1.3.5, 3.1.3.-). Catalysed by 5'-nucleotidase: K0I73_12860; 5'-nucleotidase: K0I73_11635; 5'/3'-nucleotidase: surE; 5'-nucleotidase / UDP-sugar diphosphatase: ushA; GMP/IMP 5'-nucleotidase: yrfG.
2. Guanosine <=> Guanine. Guanosine + Orthophosphate <=> Guanine + alpha-D-Ribose 1-phosphate (R02147, EC 2.4.2.1). Catalysed by purine-nucleoside phosphorylase: deoD; purine-nucleoside/S-methyl-5'-thioadenosine phosphorylase / adenosine deaminase: pgeF; purine/pyrimidine-nucleoside phosphorylase: K0I73_17475.
3. Guanine => Xanthine. Reaction R01676.
4. Xanthine => Urate. Reaction R02103 or R02107.

## Further reactions
- D-Ribose 5-phosphate => 5-Phospho-alpha-D-ribose 1-diphosphate. ATP + D-Ribose 5-phosphate <=> AMP + 5-Phospho-alpha-D-ribose 1-diphosphate (R01049, EC 2.7.6.1). Catalysed by ribose-phosphate pyrophosphokinase: K0I73_04925.
- 1-(5'-Phosphoribosyl)-5-amino-4-imidazolecarboxamide <=> 5-Amino-4-imidazolecarboxyamide. 1-(5'-Phosphoribosyl)-5-amino-4-imidazolecarboxamide + Diphosphate <=> 5-Amino-4-imidazolecarboxyamide + 5-Phospho-alpha-D-ribose 1-diphosphate (R04378, EC 2.4.2.7). Catalysed by adenine phosphoribosyltransferase: apt (K0I73_10670).
- AMP => Adenine. AMP + H2O <=> Adenine + D-Ribose 5-phosphate (R00182, EC 3.2.2.4). Catalysed by pyrimidine/purine-5'-nucleotide nucleosidase: ppnN (K0I73_05620).
- Hypoxanthine => IMP. IMP + Diphosphate <=> Hypoxanthine + 5-Phospho-alpha-D-ribose 1-diphosphate (R01132, EC 2.4.2.8). Catalysed by hypoxanthine phosphoribosyltransferase: hpt (K0I73_15880).
- Adenine <=> Deoxyadenosine. Deoxyadenosine + Orthophosphate <=> Adenine + 2-Deoxy-D-ribose 1-phosphate (R02557, EC 2.4.2.1). Catalysed by purine-nucleoside phosphorylase: deoD.
- dAMP <=> dADP. ATP + dAMP <=> ADP + dADP (R01547, EC 2.7.4.3). Catalysed by adenylate kinase: adk.
- dAMP <=> Deoxyadenosine. dAMP + H2O <=> Deoxyadenosine + Orthophosphate (R02088, EC 3.1.3.5, 3.1.3.89). Catalysed by 5'-nucleotidase: K0I73_12860; 5'-nucleotidase: K0I73_11635; 5'/3'-nucleotidase: surE; 5'-deoxynucleotidase: yfbR (K0I73_09765); 5'-nucleotidase / UDP-sugar diphosphatase: ushA.
- Deoxyadenosine => Deoxyinosine. Deoxyadenosine + H2O <=> Deoxyinosine + Ammonia (R02556, EC 3.5.4.4). Catalysed by adenosine deaminase: add.
- Deoxyinosine <=> Hypoxanthine. Deoxyinosine + Orthophosphate <=> Hypoxanthine + 2-Deoxy-D-ribose 1-phosphate (R02748, EC 2.4.2.1). Catalysed by purine-nucleoside phosphorylase: deoD.
- AMP <=> Adenine. AMP + Diphosphate <=> Adenine + 5-Phospho-alpha-D-ribose 1-diphosphate (R00190, EC 2.4.2.7). Catalysed by adenine phosphoribosyltransferase: apt.
- Inosine <=> IMP. ATP + Inosine <=> ADP + IMP (R01131, EC 2.7.1.73). Catalysed by inosine kinase: K0I73_10625.
- Adenosine <=> Adenine. Adenosine + Orthophosphate <=> Adenine + alpha-D-Ribose 1-phosphate (R01561, EC 2.4.2.1). Catalysed by purine-nucleoside phosphorylase: deoD; purine-nucleoside/S-methyl-5'-thioadenosine phosphorylase / adenosine deaminase: pgeF; purine/pyrimidine-nucleoside phosphorylase: K0I73_17475.
- Xanthine => Xanthosine 5'-phosphate. Xanthosine 5'-phosphate + Diphosphate <=> Xanthine + 5-Phospho-alpha-D-ribose 1-diphosphate (R02142, EC 2.4.2.8). Catalysed by hypoxanthine phosphoribosyltransferase: hpt.
- Xanthosine 5'-phosphate => Xanthosine. Xanthosine 5'-phosphate + H2O <=> Xanthosine + Orthophosphate (R02719, EC 3.1.3.5). Catalysed by 5'-nucleotidase: K0I73_12860; 5'-nucleotidase: K0I73_11635; 5'/3'-nucleotidase: surE; 5'-nucleotidase / UDP-sugar diphosphatase: ushA.
- Xanthosine <=> Xanthine. Xanthosine + Orthophosphate <=> Xanthine + alpha-D-Ribose 1-phosphate (R02297, EC 2.4.2.1). Catalysed by purine-nucleoside phosphorylase: deoD; purine/pyrimidine-nucleoside phosphorylase: K0I73_17475.
- P1,P4-Bis(5'-adenosyl)tetraphosphate => ADP. P1,P4-Bis(5'-adenosyl)tetraphosphate + H2O <=> 2 ADP (R00125, EC 3.6.1.41). Catalysed by bis(5'-nucleosyl)-tetraphosphatase (symmetrical): K0I73_14750.
- ATP => AMP. ATP + H2O <=> AMP + Diphosphate (R00087, EC 3.6.1.9). Catalysed by nucleoside triphosphate diphosphatase: mazG (K0I73_13200).
- ATP => 3',5'-Cyclic AMP. ATP <=> 3',5'-Cyclic AMP + Diphosphate (R00089, EC 4.6.1.1). Catalysed by adenylate cyclase: K0I73_14070; adenylate cyclase, class 1: K0I73_01485; adenylate cyclase, class 2: cyaB (K0I73_01640).
- 3',5'-Cyclic AMP => AMP. 3',5'-Cyclic AMP + H2O <=> AMP (R00191, EC 3.1.4.53). Catalysed by 3',5'-cyclic-AMP phosphodiesterase: cpdA (K0I73_03010).
- ATP => dATP. ATP + Formate <=> dATP + CO2 + H2O (R11634, EC 1.1.98.6). Catalysed by ribonucleoside-triphosphate reductase (formate): nrdD (K0I73_07055).
- GMP <=> Guanosine. ATP + Guanosine <=> ADP + GMP (R01228, EC 2.7.1.73). Catalysed by inosine kinase: K0I73_10625.
- Guanine => GMP. GMP + Diphosphate <=> Guanine + 5-Phospho-alpha-D-ribose 1-diphosphate (R01229, EC 2.4.2.8). Catalysed by hypoxanthine phosphoribosyltransferase: hpt.
- dGTP => dGMP. dGTP + H2O <=> dGMP + Diphosphate (R01855, EC 3.6.1.-). Catalysed by XTP/dITP diphosphohydrolase: rdgB (K0I73_13530).
- dGMP <=> Deoxyguanosine. dGMP + H2O <=> Deoxyguanosine + Orthophosphate (R01968, EC 3.1.3.5, 3.1.3.89). Catalysed by 5'-nucleotidase: K0I73_12860; 5'-nucleotidase: K0I73_11635; 5'/3'-nucleotidase: surE; 5'-deoxynucleotidase: yfbR; 5'-nucleotidase / UDP-sugar diphosphatase: ushA.
- dGMP <=> dGDP. ATP + dGMP <=> ADP + dGDP (R02090, EC 2.7.4.8). Catalysed by guanylate kinase: gmk.
- N6-Succino-2-amino-2'-deoxyadenylate => dZMP. N6-Succino-2-amino-2'-deoxyadenylate <=> dZMP + Fumarate (R12851, EC 4.3.2.2). Catalysed by adenylosuccinate lyase: purB.
- dZMP => dZDP. dZMP + ATP <=> dZDP + ADP (R12852, EC 2.7.4.8). Catalysed by guanylate kinase: gmk.
- dZDP => dZTP. dZDP + ATP <=> dZTP + ADP (R12853, EC 2.7.4.6). Catalysed by nucleoside-diphosphate kinase: ndk.
- Deoxyguanosine <=> Guanine. Deoxyguanosine + Orthophosphate <=> Guanine + 2-Deoxy-D-ribose 1-phosphate (R01969, EC 2.4.2.1). Catalysed by purine-nucleoside phosphorylase: deoD.
- dGTP => Deoxyguanosine. dGTP + H2O <=> Deoxyguanosine + Triphosphate (R01856, EC 3.1.5.1). Catalysed by dGTPase: K0I73_09770.
- GTP => GMP. GTP + H2O <=> GMP + Diphosphate (R00426, EC 3.6.1.9). Catalysed by nucleoside triphosphate diphosphatase: mazG.
- GTP => Guanosine 3'-diphosphate 5'-triphosphate. ATP + GTP <=> AMP + Guanosine 3'-diphosphate 5'-triphosphate (R00429, EC 2.7.6.5). Catalysed by GTP pyrophosphokinase: relA (K0I73_13205); GTP diphosphokinase / guanosine-3',5'-bis(diphosphate) 3'-diphosphatase: spoT (K0I73_17170).
- Guanosine 3'-diphosphate 5'-triphosphate <=> Guanosine 3',5'-bis(diphosphate). Guanosine 3'-diphosphate 5'-triphosphate + H2O <=> Guanosine 3',5'-bis(diphosphate) + Orthophosphate (R03409, EC 3.6.1.11, 3.6.1.40). Catalysed by exopolyphosphatase / guanosine-5'-triphosphate,3'-diphosphate pyrophosphatase: K0I73_01590.
- Guanosine 3',5'-bis(diphosphate) <=> GDP. Guanosine 3',5'-bis(diphosphate) + H2O <=> GDP + Diphosphate (R00336, EC 3.1.7.2). Catalysed by GTP diphosphokinase / guanosine-3',5'-bis(diphosphate) 3'-diphosphatase: spoT.
- GTP => 3',5'-Cyclic GMP. GTP <=> 3',5'-Cyclic GMP + Diphosphate (R00434, EC 4.6.1.1). Catalysed by adenylate cyclase: K0I73_14070; adenylate cyclase, class 1: K0I73_01485; adenylate cyclase, class 2: cyaB.
- GTP => dGTP. GTP + Formate <=> dGTP + CO2 + H2O (R11633, EC 1.1.98.6). Catalysed by ribonucleoside-triphosphate reductase (formate): nrdD.
- ITP => IDP. ITP + H2O <=> IDP + Orthophosphate (R00719, EC 3.6.1.73). Catalysed by inosine/xanthosine triphosphatase: yjjX (K0I73_15660).
- IDP <=> ITP. ATP + IDP <=> ADP + ITP (R00722, EC 2.7.4.6). Catalysed by nucleoside-diphosphate kinase: ndk.
- ITP => IMP. ITP + H2O <=> IMP + Diphosphate (R00720, EC 3.6.1.66). Catalysed by XTP/dITP diphosphohydrolase: rdgB; nucleoside triphosphate diphosphatase: mazG.
- ADP-ribose => D-Ribose 5-phosphate. ADP-ribose + H2O <=> AMP + D-Ribose 5-phosphate (R01054, EC 3.6.1.13, 3.6.1.-). Catalysed by ADP-ribose diphosphatase: nudF (K0I73_03000); ADP compounds hydrolase: nudE (K0I73_00545).
- alpha-D-Ribose 1-phosphate <=> D-Ribose 5-phosphate (R01057, EC 5.4.2.2, 5.4.2.7). Catalysed by phosphoglucomutase: pgm (K0I73_09720); phosphopentomutase: K0I73_05380.
- XTP => Xanthosine 5'-phosphate. XTP + H2O <=> Xanthosine 5'-phosphate + Diphosphate (R02720, EC 3.6.1.66). Catalysed by XTP/dITP diphosphohydrolase: rdgB.
- dIDP <=> dITP. ATP + dIDP <=> ADP + dITP (R03530, EC 2.7.4.6). Catalysed by nucleoside-diphosphate kinase: ndk.
- dITP => 2'-Deoxyinosine 5'-phosphate. dITP + H2O <=> 2'-Deoxyinosine 5'-phosphate + Diphosphate (R03531, EC 3.6.1.66). Catalysed by XTP/dITP diphosphohydrolase: rdgB.
- 2',3'-Cyclic AMP => 3'-AMP. 2',3'-Cyclic AMP + H2O <=> 3'-AMP (R03537, EC 3.1.4.16). Catalysed by 2',3'-cyclic-nucleotide 2'-phosphodiesterase / 3'-nucleotidase: K0I73_10340.
- 3'-AMP => Adenosine. 3'-AMP + H2O <=> Adenosine + Orthophosphate (R01562, EC 3.1.3.6). Catalysed by 2',3'-cyclic-nucleotide 2'-phosphodiesterase / 3'-nucleotidase: K0I73_10340; 5'/3'-nucleotidase: surE.
- 2',3'-Cyclic GMP => Guanosine 3'-phosphate. 2',3'-Cyclic GMP + H2O <=> Guanosine 3'-phosphate (R05135, EC 3.1.4.16). Catalysed by 2',3'-cyclic-nucleotide 2'-phosphodiesterase / 3'-nucleotidase: K0I73_10340.
- Guanosine 3'-phosphate => Guanosine. Guanosine 3'-phosphate + H2O <=> Guanosine + Orthophosphate (R02148, EC 3.1.3.6). Catalysed by 2',3'-cyclic-nucleotide 2'-phosphodiesterase / 3'-nucleotidase: K0I73_10340; 5'/3'-nucleotidase: surE.
- Sulfate => Adenylyl sulfate. ATP + Sulfate <=> Diphosphate + Adenylyl sulfate (R00529, EC 2.7.7.4). Catalysed by sulfate adenylyltransferase subunit 1: cysN (K0I73_12210); sulfate adenylyltransferase subunit 2: cysD (K0I73_12215).
- Adenylyl sulfate => 3'-Phosphoadenylyl sulfate. ATP + Adenylyl sulfate <=> ADP + 3'-Phosphoadenylyl sulfate (R00509, EC 2.7.1.25). Catalysed by adenylylsulfate kinase: cysC (K0I73_12200).

The pathway described above: Purine metabolism - Shewanella mesophila
KEGG pathway smes00230
Class: Metabolism > Nucleotide metabolism

## Modules complete in this genome
- De novo purine biosynthesis, PRPP + glutamine => IMP (M00048)
- Adenine ribonucleotide biosynthesis, IMP => ADP,ATP (M00049)
- Guanine ribonucleotide biosynthesis, IMP => GDP,GTP (M00050)
- Deoxyribonucleotide biosynthesis, ADP/GDP/CDP/UDP => dATP/dGTP/dCTP/dUTP (M00053)
- PRPP biosynthesis, ribose-5P => PRPP (M00005)
